Lipopolysaccharide Biosynthesis / Recycling in Chryseobacterium palustre DSM 21579
Subsystem of EMBL GEMs Chryseobacterium palustre DSM 21579, a genome-scale metabolic model of Chryseobacterium palustre DSM 21579. It holds 73 reactions and 23 genes.
The model file names no subsystems; reactions are grouped by the subsystem or pathway that their identifiers have in BiGG, VMH, KEGG or MetaCyc, so a group may be only a fragment of its pathway.

reaction | equation | compartment | EC | gene rule | PMID
KDOPS: 3-deoxy -D-manno-octulosonic -acid 8-phosphate synthase | D-Arabinose 5-phosphate + H2O + Phosphoenolpyruvate -> 3-Deoxy-D-manno-octulosonate 8-phosphate + Phosphate | cytosol | 2.5.1.55 | WP_027377253.1 | -
KDOPP: 3-deoxy-manno-octulosonate-8-phosphatase | H2O + 3-Deoxy-D-manno-octulosonate 8-phosphate -> 3-Deoxy-D-manno-2-octulosonate + Phosphate | cytosol | 3.1.3.45 | WP_027376852.1 | -
KDOCT2: 3-deoxy-manno-octulosonate cytidylyltransferase | CTP + 3-Deoxy-D-manno-2-octulosonate -> CMP-3-deoxy-D-manno-octulosonate + Diphosphate | cytosol | 2.7.7.38 | WP_027376264.1 | -
MOAT: 3-deoxy-D-manno-octulosonic acid transferase | CMP-3-deoxy-D-manno-octulosonate + 2,3,2'3'-Tetrakis(beta-hydroxymyristoyl)-D-glucosaminyl-1,6-beta-D-glucosamine 1,4'-bisphosphate -> CMP + H+ + KDO-lipid IV(A) | cytosol | 2.4.99.12 | WP_051190351.1 | -
MOAT2: 3-deoxy-D-manno-octulosonic acid transferase | CMP-3-deoxy-D-manno-octulosonate + KDO-lipid IV(A) -> CMP + H+ + KDO(2)-lipid IV(A) | cytosol | 2.4.99.13 | WP_051190351.1 | -
EDTXS1: Endotoxin Synthesis (lauroyl transferase) | Dodecanoyl-ACP (n-C12:0ACP) + KDO(2)-lipid IV(A) -> Acyl carrier protein + KDO(2)-lipid IV(A) with laurate | cytosol | 2.3.1.241 | - | -
UAGAAT: UDP-N-acetylglucosamine acyltransferase | (R)-3-Hydroxytetradecanoyl-[acyl-carrier protein] + UDP-N-acetyl-D-glucosamine <-> Acyl carrier protein + UDP-3-O-(3-hydroxytetradecanoyl)-N-acetylglucosamine | cytosol | 2.3.1.129 | WP_027377798.1 or (WP_002976354.1 and WP_027377798.1) | -
UAGAATN: UDP-2-N-acetylglucose-2,3-diamine acyltransferase | (R)-3-Hydroxytetradecanoyl-[acyl-carrier protein] + UDP-2-N-acetylglucose-2,3-diamine <-> Acyl carrier protein + H+ + UDP-3-N-(3-hydroxytetradecanoyl)-2-N-acetylglucosediamine | cytosol | - | WP_027377798.1 | -
UHGADAN: UDP-3-N-2-N-acetylglucosediamine deacetylase | H2O + UDP-3-N-(3-hydroxytetradecanoyl)-2-N-acetylglucosediamine -> Acetate + UDP-3-N-(3-hydroxytetradecanoyl)-glucose-2,3-diamine | cytosol | - | - | -
U23GAATN: UDP-3-N-(3-hydroxymyristoyl)glucosediamine 2-N-acyltransferase | (R)-3-Hydroxytetradecanoyl-[acyl-carrier protein] + UDP-3-N-(3-hydroxytetradecanoyl)-glucose-2,3-diamine -> Acyl carrier protein + H+ + UDP-2,3-bis(3-hydroxytetradecanoyl)glucosediamine | cytosol | - | WP_027377800.1 | -
LPADSSN: Lipid A disaccaride synthase (glucosediaminyl) | 2,3-Bis(3-hydroxytetradecanoyl)-beta-D-glucosediamine 1-phosphate + UDP-2,3-bis(3-hydroxytetradecanoyl)glucosediamine -> H+ + UDP + Lipid A Disaccharide (glucosediaminyl) | cytosol | - | WP_027376658.1 | -
TDSKN: Tetraacyldisaccharide 4'kinase (glucosediaminyl) | ATP + Lipid A Disaccharide (glucosediaminyl) -> ADP + H+ + 2,3,2'3'-Tetrakis(beta-hydroxymyristoyl)-D-glucosaminyl-1,6-beta-D-glucosediaminyl 1,4'-bisphosphate | cytosol | - | WP_027376715.1 | -
MOATN: 3-deoxy-D-manno-octulosonic acid transferase (glucosediaminyl) | CMP-3-deoxy-D-manno-octulosonate + 2,3,2'3'-Tetrakis(beta-hydroxymyristoyl)-D-glucosaminyl-1,6-beta-D-glucosediaminyl 1,4'-bisphosphate -> CMP + H+ + KDO-lipid IV(A) (glucosediaminyl) | cytosol | - | WP_051190351.1 | -
MOAT2N: 3-deoxy-D-manno-octulosonic acid transferase (glucosediaminyl) | CMP-3-deoxy-D-manno-octulosonate + KDO-lipid IV(A) (glucosediaminyl) -> CMP + H+ + KDO(2)-lipid IV(A) (glucosediaminyl) | cytosol | - | WP_051190351.1 | -
EDTXS1N: Endotoxin Synthesis (lauroyl transferase) (glucosediaminyl) | Dodecanoyl-ACP (n-C12:0ACP) + KDO(2)-lipid IV(A) (glucosediaminyl) -> Acyl carrier protein + KDO(2)-lipid IV(A) with laurate (glucosediaminyl) | cytosol | - | - | -
EDTXS2N: Endotoxin Synthesis (myristoyl transferase) (glucosediaminyl) | Myristoyl-ACP (n-C14:0ACP) + KDO(2)-lipid IV(A) with laurate (glucosediaminyl) -> Acyl carrier protein + KDO(2)-lipid (A) (glucosediaminyl) | cytosol | - | - | -
HEPT1N: Heptosyltransferase I (LPS core synthesis) (glucosediaminyl) | ADP-L-glycero-D-manno-heptose + KDO(2)-lipid (A) (glucosediaminyl) -> ADP + H+ + Heptosyl-kdo2-lipidA (glucosediaminyl) | cytosol | - | - | -
HEPT2N: Heptosyltransferase II (LPS core synthesis) (glucosediaminyl) | ADP-L-glycero-D-manno-heptose + Heptosyl-kdo2-lipidA (glucosediaminyl) -> ADP + H+ + Heptosyl-heptosyl-kdo2-lipidA (glucosediaminyl) | cytosol | - | - | -
GLCTR4N: Glucosyltransferase (LPS core synthesis) (glucosediamine) (glucosyl-(1->4Hep1)-heptosyl-(1->3)-heptosyl-(1->5)-kdo2-lipidA) | UDPglucose + Heptosyl-heptosyl-kdo2-lipidA (glucosediaminyl) -> H+ + UDP + Glucosyl-heptosyl-heptosyl-kdo2-lipidA (glucosediamine) | cytosol | - | - | -
HEPT5N: Heptosyltransferase (LPS core synthesis) (glucosediamine) (heptosyl-(1->3Hep2)-glucosyl-(1->4Hep1)-heptosyl-(1->3)-heptosyl-(1->5)-kdo2-lipidA) | ADP-L-glycero-D-manno-heptose + Glucosyl-heptosyl-heptosyl-kdo2-lipidA (glucosediamine) -> ADP + H+ + Heptosyl-glucosyl-heptosyl-heptosyl-kdo2-lipidA (glucosediamine) | cytosol | - | - | -
GM2LIPAabcpp: Geobacter metallireucens modelified lipid A transport via ABC system (periplasm) | ATP [cytosol] + H2O [cytosol] + Heptosyl-glucosyl-heptosyl-heptosyl-kdo2-lipidA (glucosediamine) [cytosol] -> ADP [cytosol] + H+ [cytosol] + Phosphate [cytosol] + Heptosyl-glucosyl-heptosyl-heptosyl-kdo2-lipidA (glucosediamine) [periplasm] | several | - | WP_027377004.1 | -
LA4NTGM2pp: 4-amino-4-deoxy-L-arabinotransferase (LPS lipid A modification, periplasmic face of membrane)) | Undecaprenyl phosphate-4-amino-4-deoxy-L-arabinose + Heptosyl-glucosyl-heptosyl-heptosyl-kdo2-lipidA (glucosediamine) -> Undecaprenyl phosphate + 4-Amino-4-deoxy-L-arabinose modified core oligosaccharide lipid A (G. metallireducens, variant 2) | periplasm | - | - | -
GM2LIPAabctex: G. metallireducens core lipid A transport via ABC system (periplasm to extracellular) | ATP [cytosol] + H2O [cytosol] + 4-Amino-4-deoxy-L-arabinose modified core oligosaccharide lipid A (G. metallireducens, variant 2) [periplasm] -> ADP [cytosol] + H+ [cytosol] + Phosphate [cytosol] + 4-Amino-4-deoxy-L-arabinose modified core oligosaccharide lipid A (G. metallireducens, variant 2) [extracellular space] | several | - | - | -
UDCPPtppi: Undecaprenyl phosphate transport (cytoplasm to periplasm) | Undecaprenyl phosphate [periplasm] -> Undecaprenyl phosphate [cytosol] | several | - | - | -
USHDN: UDP-N-2,N-3-di-(3-hydroxyacyl)glucosediamine pyrophosphatase | H2O + UDP-2,3-bis(3-hydroxytetradecanoyl)glucosediamine -> 2 H+ + UMP + 2,3-Bis(3-hydroxytetradecanoyl)-beta-D-glucosediamine 1-phosphate | cytosol | - | WP_027377182.1 | -
UHGADA: UDP-3-O-acetylglucosamine deacetylase | H2O + UDP-3-O-(3-hydroxytetradecanoyl)-N-acetylglucosamine -> Acetate + UDP-3-O-(3-hydroxytetradecanoyl)-D-glucosamine | cytosol | 3.5.1.108 | WP_027377799.1 | -
U23GAAT: UDP-3-O-(3-hydroxymyristoyl)glucosamine acyltransferase | (R)-3-Hydroxytetradecanoyl-[acyl-carrier protein] + UDP-3-O-(3-hydroxytetradecanoyl)-D-glucosamine -> Acyl carrier protein + H+ + UDP-2,3-bis(3-hydroxytetradecanoyl)glucosamine | cytosol | 2.3.1.191 | WP_027377800.1 | -
LPADSS: Lipid A disaccaride synthase | 2,3-Bis(3-hydroxytetradecanoyl)-beta-D-glucosaminyl 1-phosphate + UDP-2,3-bis(3-hydroxytetradecanoyl)glucosamine -> H+ + Lipid A Disaccharide + UDP | cytosol | 2.4.1.182 | WP_027376658.1 | -
TDSK: Tetraacyldisaccharide 4'kinase | ATP + Lipid A Disaccharide -> ADP + H+ + 2,3,2'3'-Tetrakis(beta-hydroxymyristoyl)-D-glucosaminyl-1,6-beta-D-glucosamine 1,4'-bisphosphate | cytosol | 2.7.1.130 | WP_027376715.1 | -
USHD: UDP-sugar hydrolase | H2O + UDP-2,3-bis(3-hydroxytetradecanoyl)glucosamine -> 2 H+ + 2,3-Bis(3-hydroxytetradecanoyl)-beta-D-glucosaminyl 1-phosphate + UMP | cytosol | 3.6.1.54 | WP_027377182.1 | -
EDTXS2: Endotoxin Synthesis (myristoyl transferase) | KDO(2)-lipid IV(A) with laurate + Myristoyl-ACP (n-C14:0ACP) -> Acyl carrier protein + KDO(2)-lipid (A) | cytosol | 2.3.1.243 | - | -
HEPT1: Heptosyltransferase I (LPS core synthesis) | ADP-L-glycero-D-manno-heptose + KDO(2)-lipid (A) -> ADP + H+ + Heptosyl-kdo2-lipidA | cytosol | 2.4 | - | -
HEPT2: Heptosyltransferase II (LPS core synthesis) | ADP-L-glycero-D-manno-heptose + Heptosyl-kdo2-lipidA -> ADP + H+ + Heptosyl-heptosyl-kdo2-lipidA | cytosol | 2 | - | -
HEPK1: LPS heptose kinase I (LPS core synthesis) | ATP + Heptosyl-heptosyl-kdo2-lipidA -> ADP + H+ + Phospho-heptosyl-heptosyl-kdo2-lipidA | cytosol | - | - | -
HEPT3: Heptosyltransferase III (LPS core synthesis) | ADP-L-glycero-D-manno-heptose + Phospho-heptosyl-heptosyl-kdo2-lipidA -> ADP + H+ + Heptosyl-phospho-heptosyl-heptosyl-kdo2-lipidA | cytosol | - | - | -
HEPK2: LPS heptose kinase II (LPS core synthesis) | ATP + Heptosyl-phospho-heptosyl-heptosyl-kdo2-lipidA -> ADP + H+ + Phospho-heptosyl-phospho-heptosyl-heptosyl-kdo2-lipidA | cytosol | - | - | -
MOAT3C: 3-deoxy-D-manno-octulosonic acid transferase III (LPS core biosynthesis) | CMP-3-deoxy-D-manno-octulosonate + Phospho-heptosyl-phospho-heptosyl-heptosyl-kdo2-lipidA -> CMP + H+ + Kdo-phospho-heptosyl-phospho-heptosyl-heptosyl-kdo2-lipidA | cytosol | - | - | -
RHAT1: Rhamnosyltransferase I (LPS core biosynthesis) | DTDP-L-rhamnose + Kdo-phospho-heptosyl-phospho-heptosyl-heptosyl-kdo2-lipidA -> DTDP + H+ + Inner core oligosaccharide lipid A (E coli) | cytosol | - | - | -
GLCTR1: Glucosyltransferase I (LPS core synthesis) | Inner core oligosaccharide lipid A (E coli) + UDPglucose -> Glucosyl-inner core oligosaccharide lipid A + H+ + UDP | cytosol | - | - | -
GALT1: Galactosyltransferase I (LPS core synthesis) | Glucosyl-inner core oligosaccharide lipid A + UDPglucose -> Galactosyl-glucosyl-inner core oligosaccharide lipid A + H+ + UDP | cytosol | - | WP_027376407.1 | -
GLCTR2: Glucosyltransferase II (LPS core synthesis) | Galactosyl-glucosyl-inner core oligosaccharide lipid A + UDPglucose -> Glucosyl-galactosyl-glucosyl-inner core oligosaccharide lipid A + H+ + UDP | cytosol | - | - | -
GLCTR3: Glucosyltransferase III (LPS core synthesis) | Glucosyl-galactosyl-glucosyl-inner core oligosaccharide lipid A + UDPglucose -> Glucosyl-glucosyl-galactosyl-glucosyl-inner core oligosaccharide lipid A + H+ + UDP | cytosol | - | - | -
HEPT4: Heptosyltransferase IV (LPS core synthesis) | ADP-L-glycero-D-manno-heptose + Glucosyl-glucosyl-galactosyl-glucosyl-inner core oligosaccharide lipid A -> ADP + Core oligosaccharide lipid A + H+ | cytosol | 2.4.1.56 | - | -
COLIPAabcpp: Core oligosaccharide lipid A transport via ABC system (periplasm) | ATP [cytosol] + Core oligosaccharide lipid A [cytosol] + H2O [cytosol] -> ADP [cytosol] + H+ [cytosol] + Phosphate [cytosol] + Core oligosaccharide lipid A [periplasm] | several | - | WP_027375782.1 | -
COLIPAtex: Core oligosaccharide lipid A transport via vector (periplasm to extracellular) | Core oligosaccharide lipid A [periplasm] -> Core oligosaccharide lipid A [extracellular space] | several | - | - | -
O16A4Lpp: O16 anitgen (x4) ligase (periplasm) | Core oligosaccharide lipid A + (O16 antigen)x4 undecaprenyl diphosphate -> H+ + (O16 antigen)x4 core oligosaccharide lipid A + Undecaprenyl diphosphate | periplasm | - | - | -
O16A4COLIPAtex: O16 antigen (x4) core oligosaccharide lipid A transport (periplasm to extracellular) | (O16 antigen)x4 core oligosaccharide lipid A [periplasm] -> (O16 antigen)x4 core oligosaccharide lipid A [extracellular space] | several | - | - | -
LIPAabcpp: Lipid A transport via ABC system (periplasm) | ATP [cytosol] + H2O [cytosol] + KDO(2)-lipid (A) [cytosol] -> ADP [cytosol] + H+ [cytosol] + Phosphate [cytosol] + KDO(2)-lipid (A) [periplasm] | several | - | WP_027375782.1 or WP_027377004.1 | -
PETNT161pp: Phosphoethanolamine transferase (c-C16:1) | KDO(2)-lipid (A) + Phosphatidylethanolamine (dihexadec-9enoyl, n-C16:1) -> 1,2-Diacyl-sn-glycerol (dihexadec-9-enoyl, n-C16:1) + Phosphoethanolamine KDO(2)-lipid (A) | periplasm | - | - | -
ENLIPAtex: Phosphoethanolamine lipid A transport via vector (periplasm to extracellular) | Phosphoethanolamine KDO(2)-lipid (A) [periplasm] -> Phosphoethanolamine KDO(2)-lipid (A) [extracellular space] | several | - | - | -
PETNT181pp: Phosphoethanolamine transferase (c-C16:1) | KDO(2)-lipid (A) + Phosphatidylethanolamine (dioctadec-11-enoyl, n-C18:1) -> 1,2-Diacyl-sn-glycerol (dioctadec-11-enoyl, n-C18:1) + Phosphoethanolamine KDO(2)-lipid (A) | periplasm | - | - | -
EDTXS3: Endotoxin Synthesis (palmitoleoyl ACP) | Cis-hexadec-9-enoyl-[acyl-carrier protein] (n-C16:1) + KDO(2)-lipid IV(A) -> Acyl carrier protein + KDO(2)-lipid IV(A) with palmitoleoyl | cytosol | - | WP_027377445.1 | -
EDTXS4: Endotoxin Synthesis (myristoyl transferase) | KDO(2)-lipid IV(A) with palmitoleoyl + Myristoyl-ACP (n-C14:0ACP) -> Acyl carrier protein + Cold adapted KDO(2)-lipid (A) | cytosol | - | - | -
LIPACabcpp: Lipid (cold) A transport via ABC system (periplasm) | ATP [cytosol] + H2O [cytosol] + Cold adapted KDO(2)-lipid (A) [cytosol] -> ADP [cytosol] + H+ [cytosol] + Phosphate [cytosol] + Cold adapted KDO(2)-lipid (A) [periplasm] | several | - | WP_027375782.1 | -
CLIPAtex: Cold lipid A transport via vector (periplasm to extracellular) | Cold adapted KDO(2)-lipid (A) [periplasm] -> Cold adapted KDO(2)-lipid (A) [extracellular space] | several | - | - | -
O16AT: Rhamanosyl-N-acetylglucosamyl-undecaprenyl diphosphate O-acetyltransferase (LPS O16 antigen biosynthesis) | Acetyl-CoA + Rhamanosyl-N-acetylglucosamyl-undecaprenyl diphosphate -> O-acetyl-rhamanosyl-N-acetylglucosamyl-undecaprenyl diphosphate + CoA | cytosol | - | WP_027377047.1 | -
O16GLCT1: Glucosyltransferase I (LPS O16 antigen biosynthesis) | O-acetyl-rhamanosyl-N-acetylglucosamyl-undecaprenyl diphosphate + UDPglucose -> Glucosyl-O-acetyl-rhamanosyl-N-acetylglucosamyl-undecaprenyl diphosphate + H+ + UDP | cytosol | - | - | -
O16GALFT: Galactofuranosyltransferase (LPS O16 antigen biosynthesis) | Glucosyl-O-acetyl-rhamanosyl-N-acetylglucosamyl-undecaprenyl diphosphate + UDP-D-galacto-1,4-furanose -> Galactofuranosyl-glucosyl-O-acetyl-rhamanosyl-N-acetylglucosamyl-undecaprenyl diphosphate + H+ + UDP | cytosol | - | - | -
O16GLCT2: Glucosyltransferase II (LPS O16 antigen biosynthesis) | Galactofuranosyl-glucosyl-O-acetyl-rhamanosyl-N-acetylglucosamyl-undecaprenyl diphosphate + UDPglucose -> H+ + O16 antigen undecaprenyl diphosphate + UDP | cytosol | - | - | -
O16AUNDtpp: O16 antigen (flippase, cytoplasm to periplasm) | O16 antigen undecaprenyl diphosphate [cytosol] -> O16 antigen undecaprenyl diphosphate [periplasm] | several | - | WP_084466371.1 | -
O16AP1pp: O16 antigen polymerase (periplasm) | 2 O16 antigen undecaprenyl diphosphate -> H+ + (O16 antigen)x2 undecaprenyl diphosphate + Undecaprenyl diphosphate | periplasm | - | - | -
O16AP2pp: O16 antigen polymerase (periplasm) | (O16 antigen)x2 undecaprenyl diphosphate + O16 antigen undecaprenyl diphosphate -> H+ + (O16 antigen)x3 undecaprenyl diphosphate + Undecaprenyl diphosphate | periplasm | - | - | -
O16AP3pp: O16 antigen polymerase (periplasm) | (O16 antigen)x3 undecaprenyl diphosphate + O16 antigen undecaprenyl diphosphate -> H+ + (O16 antigen)x4 undecaprenyl diphosphate + Undecaprenyl diphosphate | periplasm | - | - | -
S7PI: Sedoheptulose 7-phosphate isomerase | Sedoheptulose 7-phosphate -> D-Glycero-D-manno-heptose 7-phosphate | cytosol | 5.3.1.28 | - | -
GMHEPK: D-glycero-D-manno-heptose 7-phosphate kinase | ATP + D-Glycero-D-manno-heptose 7-phosphate -> ADP + D-Glycero-D-manno-heptose 1,7-bisphosphate + H+ | cytosol | - | WP_027377807.1 | -
GMHEPPA: D-glycero-D-manno-heptose 1,7-bisphosphate phosphatase | D-Glycero-D-manno-heptose 1,7-bisphosphate + H2O -> D-Glycero-D-manno-heptose 1-phosphate + Phosphate | cytosol | - | - | -
GMHEPAT: D-glycero-D-manno-hepose 1-phosphate adenyltransferase | ATP + D-Glycero-D-manno-heptose 1-phosphate + H+ -> ADP-D-glycero-D-manno-heptose + Diphosphate | cytosol | 2.7.7.70 | WP_027377807.1 | -
AGMHE: ADP-D-glycero-D-manno-heptose epimerase | ADP-D-glycero-D-manno-heptose -> ADP-L-glycero-D-manno-heptose | cytosol | 5.1.3.20 | WP_027376347.1 | -
UACGAMDH: UDP-N-acetylglucosamine 3-dehydrogenase, NAD-dependent | NAD+ + UDP-N-acetyl-D-glucosamine <-> H+ + NADH + UDP-2-acetamido-2-deoxy-alpha-D-ribo-hexopyranos-3-ulose | cytosol | - | WP_027378066.1 | -
UACGAMOAT: UDP-2-acetamido-2-deoxy-alpha-D-ribo-hexopyranos-3-ulose 3-aminotransferase | L-Glutamate + UDP-2-acetamido-2-deoxy-alpha-D-ribo-hexopyranos-3-ulose <-> 2-Oxoglutarate + UDP-2-N-acetylglucose-2,3-diamine | cytosol | - | WP_027377532.1 | -
UDPKAAT: UDP-4''-ketopentose:UDP-4-amino-4-deoxy-L-arabinose aminotransferase | L-Glutamate + UDP-4-keto-pyranose <-> 2-Oxoglutarate + Uridine 5''-diphospho-{beta}-4-deoxy-4-amino-L-arabinose | cytosol | 2.6.1.87 | WP_027377817.1 or WP_027377831.1 | -
UDPGDC: UDP-glucuronate C-4'' decarboxylase | NAD+ + UDP-D-glucuronate -> CO2 + NADH + UDP-4-keto-pyranose | cytosol | 1.1.1.305 | - | -
ULA4Ntppi: Transport (cytoplasm to periplasm) | Undecaprenyl phosphate-4-amino-4-deoxy-L-arabinose [cytosol] -> Undecaprenyl phosphate-4-amino-4-deoxy-L-arabinose [periplasm] | several | - | - | -

Genes: WP_027376347.1, WP_027375782.1, WP_027377445.1, WP_027376407.1, WP_027377004.1, WP_027377807.1, WP_027376264.1, WP_027376852.1, WP_027377253.1, WP_027376658.1, WP_051190351.1, WP_027377047.1, WP_084466371.1, WP_027376715.1, WP_027377800.1, WP_027378066.1, WP_027377532.1, WP_027377798.1, WP_002976354.1, WP_027377817.1, WP_027377831.1, WP_027377799.1, WP_027377182.1